Isopentenyl diphosphate biosynthesis via mevalonate pathway in Streptococcus milleri

Class: Isoprenoid biosynthesis. Proteins placed by automatic annotation (unreviewed entries).

Other members. Genes: mvk (NCTC11063_00212, A0A380L345), NCTC11063_00214 (A0A380L3A1)
